# C5-Branched dibasic acid metabolism - Fusarium vanettenii
KEGG pathway nhe00660
Organism: Fusarium vanettenii (Eukaryotes > Fungi > Ascomycetes > Sordariomycetes)
Projected from a reference pathway through KEGG orthologs, so not all of it need apply to this organism.
Class: Metabolism > Carbohydrate metabolism

## Reactions
- D-erythro-3-Methylmalate <=> 2-Oxobutanoate. 2-Oxobutanoate + CO2 + NADH + H+ <=> D-erythro-3-Methylmalate + NAD+ (R00994, EC 1.1.1.85). Catalysed by 3-isopropylmalate dehydrogenase: NECHADRAFT_45520, NECHADRAFT_49896, NECHADRAFT_79427, NECHADRAFT_97083.
- Pyruvate => (S)-2-Acetolactate. (S)-2-Acetolactate + CO2 <=> 2 Pyruvate (R00226, EC 2.2.1.6). Catalysed by acetolactate synthase I/II/III large subunit: NECHADRAFT_45920, NECHADRAFT_61644; acetolactate synthase I/III small subunit: NECHADRAFT_59861.

## Compounds on the reference map, across all species
Pyruvate; Acetyl-CoA; L-Glutamate; 2-Oxoglutarate; Acetate; Glyoxylate; Propanoyl-CoA; 2-Oxobutanoate; cis-Aconitate; Itaconate; Itaconyl-CoA; 4-Methylene-L-glutamate; (R)-Acetoin; (3S)-Citramalyl-CoA; 4-Methylene-L-glutamine; Mesaconate; 2-Methylmaleate; trans-Aconitate; (R)-2-Methylmalate; (S)-2-Methylmalate; 2-Hydroxyglutarate; Propanoyl phosphate; L-threo-3-Methylaspartate; (S)-2-Acetolactate; L-erythro-3-Methylmalyl-CoA; 2-Methylfumaryl-CoA; L-threo-3-Methylmalate; Methyloxaloacetate; D-threo-3-Methylmalate; D-erythro-3-Methylmalate; Parapyruvate; 4-Hydroxy-4-methylglutamate; 4-Methylene-2-oxoglutarate; 4-Methyl-L-glutamate; 2-Hydroxyparaconate

## Related pathways
- Glycolysis / Gluconeogenesis; Citrate cycle (TCA cycle); Alanine, aspartate and glutamate metabolism; Valine, leucine and isoleucine biosynthesis; Pyruvate metabolism; Propanoate metabolism; Nicotinate and nicotinamide metabolism
